Ergosterol biosynthesis in Thamnidium elegans

Class: Steroid metabolism. Proteins placed by automatic annotation (unreviewed entries).

Other members. Genes: INT48_000048 (A0A8H7SPC6)
